Organism: Homo sapiens
Evidence: text mining, prediction, high-throughput screens or automatic expansion of pathway diagrams; not curated as such by hand

Text-mined or predicted regulation:
- Transcription factors without a cited paper, each regulates transcription of [this gene product]: CTCF, FOS, FOXA1, TFAP2C [PAZAR, DoRothEA confidence D]; HOXA9 [ReMap, DoRothEA confidence D]

Target: THBS4
Identifier: P35443
Protein name: Thrombospondin-4